Protein pupylation in Nonomuraea jiangxiensis

Class: Protein modification. Proteins placed by automatic annotation (unreviewed entries).

Other members. Genes: pafA (SAMN05421869_117205, A0A1G9DNS7)
